# Protein modification > methylation > glutamate O-carboxy-methyltransferase

Organism: Marchantia polymorpha
Source: MapMan bin assignment (MapMan store resource 538)

Genes assigned to this bin (1):
- mapoly0014s0073

Identifier: 18.10.3
Parent bin: Protein modification > methylation
